Glycolysis in Flavobacterium cheniae

Class: Carbohydrate degradation. Proteins placed by automatic annotation (unreviewed entries).

Sub-pathway: D-glyceraldehyde 3-phosphate and glycerone phosphate from D-glucose
Step 2 of 4: glucose-6-phosphate isomerase (EC 5.3.1.9). Genes: pgi (IP97_01602, A0A562KHJ3)
  alpha-D-glucose 6-phosphate = beta-D-fructose 6-phosphate [RHEA:11816]
Step 3 of 4: 6-phosphofructokinase (EC 2.7.1.11). Genes: pfkA (IP97_00203, A0A562KSC1)
  beta-D-fructose 6-phosphate + ATP = beta-D-fructose 1,6-bisphosphate + ADP + H(+) [RHEA:16109]
Step 4 of 4: fructose-bisphosphate aldolase (EC 4.1.2.13). Genes: IP97_01694 (A0A562KFD4)
  beta-D-fructose 1,6-bisphosphate = D-glyceraldehyde 3-phosphate + dihydroxyacetone phosphate [RHEA:14729]

Sub-pathway: D-glyceraldehyde 3-phosphate from glycerone phosphate
Step 1 of 1: triose-phosphate isomerase (EC 5.3.1.1). Genes: tpiA (IP97_00374, A0A562KT97)
  D-glyceraldehyde 3-phosphate = dihydroxyacetone phosphate [RHEA:18585]

Sub-pathway: pyruvate from D-glyceraldehyde 3-phosphate
Step 2 of 5: phosphoglycerate kinase (EC 2.7.2.3). Genes: pgk (IP97_01541, A0A562KHD1)
  (2R)-3-phosphoglycerate + ATP = (2R)-3-phospho-glyceroyl phosphate + ADP [RHEA:14801]
Step 3 of 5: phosphoglycerate mutase (2,3-diphosphoglycerate-dependent) (EC 5.4.2.11); phosphoglycerate mutase (2,3-diphosphoglycerate-independent) (EC 5.4.2.12). Genes: gpmI (IP97_00750, A0A562KLS9)
  (2R)-2-phosphoglycerate = (2R)-3-phosphoglycerate [RHEA:15901]
Step 4 of 5: phosphopyruvate hydratase (EC 4.2.1.11). Genes: eno (IP97_00655, A0A562KP68)
  (2R)-2-phosphoglycerate = phosphoenolpyruvate + H2O [RHEA:10164]
Step 5 of 5: pyruvate kinase (EC 2.7.1.40). Genes: IP97_01611 (A0A562KHK8)
  pyruvate + ATP = phosphoenolpyruvate + ADP + H(+) [RHEA:18157]
